L-arginine biosynthesis in Yimella lutea

Class: Amino-acid biosynthesis. Proteins placed by automatic annotation (unreviewed entries).

Sub-pathway: N(2)-acetyl-L-ornithine from L-glutamate
Step 1 of 4: amino-acid N-acetyltransferase (EC 2.3.1.1); glutamate N-acetyltransferase (EC 2.3.1.35). Genes: argJ (FB459_2599, A0A542EIP3)
  L-glutamate + acetyl-CoA = N-acetyl-L-glutamate + CoA + H(+) [RHEA:24292]
  N(2)-acetyl-L-ornithine + L-glutamate = N-acetyl-L-glutamate + L-ornithine [RHEA:15349]
Step 2 of 4: acetylglutamate kinase (EC 2.7.2.8). Genes: argB (FB459_2598, A0A542EIB4)
  N-acetyl-L-glutamate + ATP = N-acetyl-L-glutamyl 5-phosphate + ADP [RHEA:14629]
Step 3 of 4: N-acetyl-gamma-glutamyl-phosphate reductase (EC 1.2.1.38). Genes: argC (FB459_2600, A0A542EIA6)
  N-acetyl-L-glutamate 5-semialdehyde + phosphate + NADP(+) = N-acetyl-L-glutamyl 5-phosphate + NADPH + H(+) [RHEA:21588]
Step 4 of 4: acetylornithine transaminase (EC 2.6.1.11). Genes: argD (FB459_2597, A0A542EIF0)
  N(2)-acetyl-L-ornithine + 2-oxoglutarate = N-acetyl-L-glutamate 5-semialdehyde + L-glutamate [RHEA:18049]

Sub-pathway: carbamoyl phosphate from bicarbonate
Step 1 of 1: carbamoyl-phosphate synthase (glutamine-hydrolyzing) (EC 6.3.5.5). Genes: carA (FB459_2536, A0A542EI48)
  hydrogencarbonate + L-glutamine + 2 ATP + H2O = carbamoyl phosphate + L-glutamate + 2 ADP + phosphate + 2 H(+) [RHEA:18633]
  L-glutamine + H2O = L-glutamate + NH4(+) [RHEA:15889]
Step 1 of 1: carbamoyl-phosphate synthase (glutamine-hydrolyzing) (EC 6.3.5.5); carbamoyl-phosphate synthase (ammonia) (EC 6.3.4.16). Genes: carB (FB459_2535, A0A542EI47)
  hydrogencarbonate + L-glutamine + 2 ATP + H2O = carbamoyl phosphate + L-glutamate + 2 ADP + phosphate + 2 H(+) [RHEA:18633]
  hydrogencarbonate + NH4(+) + 2 ATP = carbamoyl phosphate + 2 ADP + phosphate + 2 H(+) [RHEA:18029]

Sub-pathway: L-arginine from L-ornithine and carbamoyl phosphate
Step 2 of 3: argininosuccinate synthase (EC 6.3.4.5). Genes: argG (FB459_2564, A0A542EI85)
  L-citrulline + L-aspartate + ATP = 2-(N(omega)-L-arginino)succinate + AMP + diphosphate + H(+) [RHEA:10932]
Step 3 of 3: argininosuccinate lyase (EC 4.3.2.1). Genes: argH (FB459_2594, A0A542EIA8)
  2-(N(omega)-L-arginino)succinate = fumarate + L-arginine [RHEA:24020]

Not placed at a step:
Other members. Genes: argR (FB459_2595, A0A542EIA7)
